Pyrimidine degradation in Silicimonas algicola KC90

Genome GCF_003970735.1 (Alphaproteobacteria); 7 of 7 orthologous groups present.

- SsuD, Pyrimidine monooxygenase RutA (COG2141; EC 1.14.99.46): EF888_RS09330 (WP_109758739.1, 1518 aa), EF888_RS13025 (WP_109758182.1, 335 aa)
- PncA, Ureidoacrylate amidohydrolase (COG1335; EC 3.5.1.110): EF888_RS00100 (WP_109759286.1, 201 aa), EF888_RS06000 (WP_109761120.1, 230 aa), EF888_RS06010 (WP_109761118.1, 221 aa), EF888_RS14140 (WP_109757982.1, 178 aa)
- RidA, Enamine deaminase RidA (COG0251; EC 3.5.99.10): EF888_RS09790 (WP_109758828.1, 127 aa), EF888_RS16590 (WP_109759759.1, 153 aa), EF888_RS18035 (WP_109759486.1, 135 aa), EF888_RS20470 (WP_164721775.1, 131 aa)
- NfnB, Malonic semialdehyde reductase (COG0778; EC 1.1.1.298): EF888_RS16110 (WP_109759839.1, 192 aa)
- YdfG, 3-hydroxy acid dehydrogenase (COG4221; 1.1.1.298;EC 1.1.1.381): EF888_RS00840 (WP_109760603.1, 250 aa), EF888_RS04440 (WP_109757632.1, 214 aa), EF888_RS06390 (WP_109760287.1, 223 aa), EF888_RS13905 (WP_109758022.1, 242 aa), EF888_RS13980 (WP_109758010.1, 243 aa), EF888_RS18425 (WP_109759417.1, 245 aa)
- RutF, NADH-flavin reductase (COG1853; EC 1.5.1.42): EF888_RS03180 (WP_109757417.1, 202 aa), EF888_RS11995 (WP_109758367.1, 163 aa)
- UraA, Xanthine/uracil permease (COG2233): EF888_RS12610 (WP_109758257.1, 469 aa)
